Hexose metabolism in Streptomyces carminius

Class: Carbohydrate metabolism. Proteins placed by automatic annotation (unreviewed entries).

Member: aldose 1-epimerase (EC 5.1.3.3). Genes: CUT44_29370 (A0A2M8LQX2)
  alpha-D-glucose = beta-D-glucose [RHEA:10264]
